L-serine biosynthesis in Exophiala aquamarina CBS 119918

Class: Amino-acid biosynthesis. Proteins placed by automatic annotation (unreviewed entries).

Sub-pathway: L-serine from 3-phospho-D-glycerate
Step 1 of 3: phosphoglycerate dehydrogenase (EC 1.1.1.95). Genes: A1O9_11305 (A0A072NZK5)
  (2R)-3-phosphoglycerate + NAD(+) = 3-phosphooxypyruvate + NADH + H(+) [RHEA:12641]
Step 1 of 3: phosphoglycerate dehydrogenase (EC 1.1.1.95); 2-oxoglutarate reductase (EC 1.1.1.399). Genes: A1O9_03206 (A0A072PQL6)
  (2R)-3-phosphoglycerate + NAD(+) = 3-phosphooxypyruvate + NADH + H(+) [RHEA:12641]
  (R)-2-hydroxyglutarate + NAD(+) = 2-oxoglutarate + NADH + H(+) [RHEA:49612]
Step 2 of 3: phosphoserine transaminase (EC 2.6.1.52). Genes: A1O9_03432 (A0A072PPR4)
  O-phospho-L-serine + 2-oxoglutarate = 3-phosphooxypyruvate + L-glutamate [RHEA:14329]
  4-(phosphooxy)-L-threonine + 2-oxoglutarate = (R)-3-hydroxy-2-oxo-4-phosphooxybutanoate + L-glutamate [RHEA:16573]

Not placed at a step:
Other members. Genes: A1O9_12786 (A0A072NUV5)
